Pathway: Fatty acid elongation - Esox lucius (northern pike)
KEGG pathway els00062
Organism: Esox lucius (northern pike) (Eukaryotes > Animals > Fishes > other Teleostei)
Genes are placed on KEGG's reference pathway by orthology. The organism may not use every step.
Class: Metabolism > Lipid metabolism

Fatty acid elongation in mitochondria (module M00085, complete in this genome)
1. Acyl-CoA + Acetyl-CoA => 3-Oxoacyl-CoA. Acyl-CoA + Acetyl-CoA <=> CoA + 3-Oxoacyl-CoA (R00391, EC 2.3.1.16). Catalysed by acetyl-CoA acyltransferase 2: acaa2 (105014304); acetyl-CoA acyltransferase: hadhb (105018050).
2. 3-Oxoacyl-CoA <=> (3S)-3-Hydroxyacyl-CoA. (3S)-3-Hydroxyacyl-CoA + NAD+ <=> 3-Oxoacyl-CoA + NADH + H+ (R01778, EC 1.1.1.211, 1.1.1.35). Catalysed by 3-hydroxyacyl-CoA dehydrogenase: hadh (105020990); enoyl-CoA hydratase / long-chain 3-hydroxyacyl-CoA dehydrogenase: hadhab (105026863).
3. (3S)-3-Hydroxyacyl-CoA <=> trans-2,3-Dehydroacyl-CoA. (3S)-3-Hydroxyacyl-CoA <=> trans-2,3-Dehydroacyl-CoA + H2O (R02685, EC 4.2.1.17). Catalysed by enoyl-CoA hydratase: echs1 (105010688); enoyl-CoA hydratase / long-chain 3-hydroxyacyl-CoA dehydrogenase: hadhab.
4. trans-2,3-Dehydroacyl-CoA => Acyl-CoA. Acyl-CoA + NADP+ <=> trans-2,3-Dehydroacyl-CoA + NADPH + H+ (R07162, EC 1.3.1.38). Catalysed by mitochondrial enoyl-[acyl-carrier protein] reductase / trans-2-enoyl-CoA reductase: 105017915, mecr (105027165).
5. From the substrate of step 1: Butanoyl-CoA + Acetyl-CoA => 3-Oxohexanoyl-CoA. Acetyl-CoA + Butanoyl-CoA <=> CoA + 3-Oxohexanoyl-CoA (R01177, EC 2.3.1.16). Catalysed by acetyl-CoA acyltransferase 2: acaa2; acetyl-CoA acyltransferase: hadhb.
6. 3-Oxohexanoyl-CoA <=> (S)-Hydroxyhexanoyl-CoA. (S)-Hydroxyhexanoyl-CoA + NAD+ <=> 3-Oxohexanoyl-CoA + NADH + H+ (R04748, EC 1.1.1.211, 1.1.1.35). Catalysed by 3-hydroxyacyl-CoA dehydrogenase: hadh; enoyl-CoA hydratase / long-chain 3-hydroxyacyl-CoA dehydrogenase: hadhab.
7. (S)-Hydroxyhexanoyl-CoA <=> trans-Hex-2-enoyl-CoA. (S)-Hydroxyhexanoyl-CoA <=> trans-Hex-2-enoyl-CoA + H2O (R04749, EC 4.2.1.17). Catalysed by enoyl-CoA hydratase: echs1; enoyl-CoA hydratase / long-chain 3-hydroxyacyl-CoA dehydrogenase: hadhab.
8. trans-Hex-2-enoyl-CoA => Hexanoyl-CoA. trans-Hex-2-enoyl-CoA + NADPH + H+ <=> Hexanoyl-CoA + NADP+ (R06985, EC 1.3.1.38). Catalysed by mitochondrial enoyl-[acyl-carrier protein] reductase / trans-2-enoyl-CoA reductase: 105017915, mecr.
9. Hexanoyl-CoA + Acetyl-CoA => 3-Oxooctanoyl-CoA. Hexanoyl-CoA + Acetyl-CoA <=> CoA + 3-Oxooctanoyl-CoA (R04747, EC 2.3.1.16). Catalysed by acetyl-CoA acyltransferase 2: acaa2; acetyl-CoA acyltransferase: hadhb.
10. 3-Oxooctanoyl-CoA <=> (S)-3-Hydroxyoctanoyl-CoA. (S)-3-Hydroxyoctanoyl-CoA + NAD+ <=> 3-Oxooctanoyl-CoA + NADH + H+ (R04745, EC 1.1.1.211, 1.1.1.35). Catalysed by 3-hydroxyacyl-CoA dehydrogenase: hadh; enoyl-CoA hydratase / long-chain 3-hydroxyacyl-CoA dehydrogenase: hadhab.
11. (S)-3-Hydroxyoctanoyl-CoA <=> trans-Oct-2-enoyl-CoA. (S)-3-Hydroxyoctanoyl-CoA <=> trans-Oct-2-enoyl-CoA + H2O (R04746, EC 4.2.1.17). Catalysed by enoyl-CoA hydratase: echs1; enoyl-CoA hydratase / long-chain 3-hydroxyacyl-CoA dehydrogenase: hadhab.
12. trans-Oct-2-enoyl-CoA => Octanoyl-CoA. Octanoyl-CoA + NADP+ <=> trans-Oct-2-enoyl-CoA + NADPH + H+ (R03776, EC 1.3.1.38). Catalysed by mitochondrial enoyl-[acyl-carrier protein] reductase / trans-2-enoyl-CoA reductase: 105017915, mecr.
13. Octanoyl-CoA + Acetyl-CoA => 3-Oxodecanoyl-CoA. Octanoyl-CoA + Acetyl-CoA <=> CoA + 3-Oxodecanoyl-CoA (R03778, EC 2.3.1.16). Catalysed by acetyl-CoA acyltransferase 2: acaa2; acetyl-CoA acyltransferase: hadhb.
14. 3-Oxodecanoyl-CoA <=> (S)-Hydroxydecanoyl-CoA. (S)-Hydroxydecanoyl-CoA + NAD+ <=> 3-Oxodecanoyl-CoA + NADH + H+ (R04743, EC 1.1.1.211, 1.1.1.35). Catalysed by 3-hydroxyacyl-CoA dehydrogenase: hadh; enoyl-CoA hydratase / long-chain 3-hydroxyacyl-CoA dehydrogenase: hadhab.
15. (S)-Hydroxydecanoyl-CoA <=> trans-Dec-2-enoyl-CoA. (S)-Hydroxydecanoyl-CoA <=> trans-Dec-2-enoyl-CoA + H2O (R04744, EC 4.2.1.17). Catalysed by enoyl-CoA hydratase: echs1; enoyl-CoA hydratase / long-chain 3-hydroxyacyl-CoA dehydrogenase: hadhab.
16. trans-Dec-2-enoyl-CoA => Decanoyl-CoA. Decanoyl-CoA + NADP+ <=> trans-Dec-2-enoyl-CoA + NADPH + H+ (R04753, EC 1.3.1.38). Catalysed by mitochondrial enoyl-[acyl-carrier protein] reductase / trans-2-enoyl-CoA reductase: 105017915, mecr.
17. Decanoyl-CoA + Acetyl-CoA => 3-Oxododecanoyl-CoA. Decanoyl-CoA + Acetyl-CoA <=> CoA + 3-Oxododecanoyl-CoA (R04742, EC 2.3.1.16). Catalysed by acetyl-CoA acyltransferase 2: acaa2; acetyl-CoA acyltransferase: hadhb.
18. 3-Oxododecanoyl-CoA <=> (S)-3-Hydroxydodecanoyl-CoA. (S)-3-Hydroxydodecanoyl-CoA + NAD+ <=> 3-Oxododecanoyl-CoA + NADH + H+ (R04741, EC 1.1.1.211, 1.1.1.35). Catalysed by 3-hydroxyacyl-CoA dehydrogenase: hadh; enoyl-CoA hydratase / long-chain 3-hydroxyacyl-CoA dehydrogenase: hadhab.
19. (S)-3-Hydroxydodecanoyl-CoA <=> 2-trans-Dodecenoyl-CoA. (S)-3-Hydroxydodecanoyl-CoA <=> 2-trans-Dodecenoyl-CoA + H2O (R04170, EC 4.2.1.17). Catalysed by enoyl-CoA hydratase: echs1; enoyl-CoA hydratase / long-chain 3-hydroxyacyl-CoA dehydrogenase: hadhab.
20. 2-trans-Dodecenoyl-CoA => Lauroyl-CoA. Lauroyl-CoA + NADP+ <=> 2-trans-Dodecenoyl-CoA + NADPH + H+ (R03856, EC 1.3.1.38). Catalysed by mitochondrial enoyl-[acyl-carrier protein] reductase / trans-2-enoyl-CoA reductase: 105017915, mecr.
21. Lauroyl-CoA + Acetyl-CoA => 3-Oxotetradecanoyl-CoA. Lauroyl-CoA + Acetyl-CoA <=> CoA + 3-Oxotetradecanoyl-CoA (R03858, EC 2.3.1.16). Catalysed by acetyl-CoA acyltransferase 2: acaa2; acetyl-CoA acyltransferase: hadhb.
22. 3-Oxotetradecanoyl-CoA <=> (S)-3-Hydroxytetradecanoyl-CoA. (S)-3-Hydroxytetradecanoyl-CoA + NAD+ <=> 3-Oxotetradecanoyl-CoA + NADH (R04739, EC 1.1.1.211, 1.1.1.35). Catalysed by 3-hydroxyacyl-CoA dehydrogenase: hadh; enoyl-CoA hydratase / long-chain 3-hydroxyacyl-CoA dehydrogenase: hadhab.
23. (S)-3-Hydroxytetradecanoyl-CoA <=> trans-Tetradec-2-enoyl-CoA. (S)-3-Hydroxytetradecanoyl-CoA <=> trans-Tetradec-2-enoyl-CoA + H2O (R04740, EC 4.2.1.17). Catalysed by enoyl-CoA hydratase: echs1; enoyl-CoA hydratase / long-chain 3-hydroxyacyl-CoA dehydrogenase: hadhab.
24. trans-Tetradec-2-enoyl-CoA => Tetradecanoyl-CoA. Tetradecanoyl-CoA + NADP+ <=> trans-Tetradec-2-enoyl-CoA + NADPH + H+ (R03989, EC 1.3.1.38). Catalysed by mitochondrial enoyl-[acyl-carrier protein] reductase / trans-2-enoyl-CoA reductase: 105017915, mecr.
25. Tetradecanoyl-CoA + Acetyl-CoA => 3-Oxopalmitoyl-CoA. Tetradecanoyl-CoA + Acetyl-CoA <=> CoA + 3-Oxopalmitoyl-CoA (R03991, EC 2.3.1.16). Catalysed by acetyl-CoA acyltransferase 2: acaa2; acetyl-CoA acyltransferase: hadhb.
26. 3-Oxopalmitoyl-CoA <=> (S)-3-Hydroxyhexadecanoyl-CoA. (S)-3-Hydroxyhexadecanoyl-CoA + NAD+ <=> 3-Oxopalmitoyl-CoA + NADH + H+ (R04737, EC 1.1.1.211, 1.1.1.35). Catalysed by 3-hydroxyacyl-CoA dehydrogenase: hadh; enoyl-CoA hydratase / long-chain 3-hydroxyacyl-CoA dehydrogenase: hadhab.
27. (S)-3-Hydroxyhexadecanoyl-CoA <=> trans-Hexadec-2-enoyl-CoA. (S)-3-Hydroxyhexadecanoyl-CoA <=> trans-Hexadec-2-enoyl-CoA + H2O (R04738, EC 4.2.1.17). Catalysed by enoyl-CoA hydratase: echs1; enoyl-CoA hydratase / long-chain 3-hydroxyacyl-CoA dehydrogenase: hadhab.
28. trans-Hexadec-2-enoyl-CoA => Palmitoyl-CoA. Palmitoyl-CoA + NADP+ <=> trans-Hexadec-2-enoyl-CoA + NADPH + H+ (R01278, EC 1.3.1.38). Catalysed by mitochondrial enoyl-[acyl-carrier protein] reductase / trans-2-enoyl-CoA reductase: 105017915, mecr.

Further reactions
* Palmitoyl-CoA => Hexadecanoic acid. Palmitoyl-CoA + H2O <=> CoA + Hexadecanoic acid (R01274, EC 3.1.2.2, 3.1.2.22). Catalysed by acyl-coenzyme A thioesterase 1/2/4: 105020184, 105030726; palmitoyl-protein thioesterase: ppt2b (105028023); acyl-coenzyme A thioesterase 7: acot7 (105013849).
* Malonyl-CoA + Very-long-chain acyl-CoA => Very-long-chain 3-oxoacyl-CoA. Very-long-chain acyl-CoA + Malonyl-CoA <=> Very-long-chain 3-oxoacyl-CoA + CO2 + CoA (R10825, EC 2.3.1.199). Catalysed by elongation of very long chain fatty acids protein 2: elovl2 (105019517); elongation of very long chain fatty acids protein 5: elovl5 (105021354); elongation of very long chain fatty acids protein 4: elovl4b (105017639), elovl4a (105023511), elovl8b (106023669); elongation of very long chain fatty acids protein 7: elovl7a (105014118), elovl7b (105021735).
* Very-long-chain 3-oxoacyl-CoA => Very-long-chain (3R)-3-hydroxyacyl-CoA. Very-long-chain (3R)-3-hydroxyacyl-CoA + NADP+ <=> Very-long-chain 3-oxoacyl-CoA + NADPH + H+ (R10826, EC 1.1.1.330). Catalysed by 17beta-estradiol 17-dehydrogenase / very-long-chain 3-oxoacyl-CoA reductase: hsd17b12a (105006117), hsd20b2 (105023923), hsd17b12b (105025310).
* Very-long-chain (3R)-3-hydroxyacyl-CoA => Very-long-chain trans-2,3-dehydroacyl-CoA. Very-long-chain (3R)-3-hydroxyacyl-CoA <=> Very-long-chain trans-2,3-dehydroacyl-CoA + H2O (R10827, EC 4.2.1.134). Catalysed by very-long-chain (3R)-3-hydroxyacyl-CoA dehydratase: hacd3 (105007668), hacd2 (105016954), hacd1 (105019343), 105026498, hacd4 (105029497).
* Long-chain acyl-CoA => Long-chain fatty acid. Long-chain acyl-CoA + H2O <=> Long-chain fatty acid + CoA (R09450, EC 3.1.2.2). Catalysed by acyl-coenzyme A thioesterase 1/2/4: 105020184, 105030726; acyl-coenzyme A thioesterase THEM4: them4 (105029233); acyl-coenzyme A thioesterase 7: acot7; acyl-coenzyme A thioesterase MBLAC2: mblac2 (105006360).

Modules complete in this genome
* Fatty acid elongation in mitochondria (M00085)
